Biotin biosynthesis in Marinoscillum furvescens DSM 4134

Class: Cofactor biosynthesis. Proteins placed by automatic annotation (unreviewed entries).

Sub-pathway: 7,8-diaminononanoate from 8-amino-7-oxononanoate (SAM route)
Step 1 of 1: adenosylmethionine--8-amino-7-oxononanoate transaminase (EC 2.6.1.62). Genes: bioA (C7460_13040, A0A3D9KYB7)
  (8S)-8-amino-7-oxononanoate + S-adenosyl-L-methionine = S-adenosyl-4-methylsulfanyl-2-oxobutanoate + (7R,8S)-7,8-diammoniononanoate [RHEA:16861]

Sub-pathway: biotin from 7,8-diaminononanoate
Step 1 of 2: dethiobiotin synthase (EC 6.3.3.3). Genes: bioD (C7460_13039, A0A3D9KYQ7)
  (7R,8S)-7,8-diammoniononanoate + CO2 + ATP = (4R,5S)-dethiobiotin + ADP + phosphate + 3 H(+) [RHEA:15805]
Step 2 of 2: biotin synthase (EC 2.8.1.6). Genes: bioB (C7460_11472, A0A3D9L2J9)
  (4R,5S)-dethiobiotin + (sulfur carrier)-SH + 2 reduced [2Fe-2S]-[ferredoxin] + 2 S-adenosyl-L-methionine = (sulfur carrier)-H + biotin + 2 5'-deoxyadenosine + 2 L-methionine + 2 oxidized [2Fe-2S]-[ferredoxin] [RHEA:22060]
